# REEP4
Organism: Homo sapiens
Evidence: text mining, prediction, high-throughput screens or automatic expansion of pathway diagrams; not curated as such by hand
Identifier: Q9H6H4
Protein name: Receptor expression-enhancing protein 4

Text-mined or predicted regulation:
1. Transcription factors without a cited paper, each regulates transcription of REEP4: CTCF, E2F4, ETS1, FOXA1, FOXP1, MITF, TFAP2C, ZNF263 [PAZAR, DoRothEA confidence D]; VDR [ARACNe-GTEx, ReMap, DoRothEA confidence C]